A KEGG organism pathway
Organism: Saccharophagus degradans (Prokaryotes > Bacteria > other Gammaproteobacteria > Saccharophagus)
Derived from the reference map by orthology, which does not show that the pathway is active here.

[Reaction sequence 1]
(1) Phosphoenolpyruvate + D-Erythrose 4-phosphate => 2-Dehydro-3-deoxy-D-arabino-heptonate 7-phosphate. Phosphoenolpyruvate + D-Erythrose 4-phosphate + H2O <=> 2-Dehydro-3-deoxy-D-arabino-heptonate 7-phosphate + Orthophosphate (R01826, EC 2.5.1.54). Catalysed by 3-deoxy-7-phosphoheptulonate synthase: Sde_2007.
(2) 2-Dehydro-3-deoxy-D-arabino-heptonate 7-phosphate => 3-Dehydroquinate. 2-Dehydro-3-deoxy-D-arabino-heptonate 7-phosphate <=> 3-Dehydroquinate + Orthophosphate (R03083, EC 4.2.3.4). Catalysed by 3-dehydroquinate synthase: Sde_2685.
(3) 3-Dehydroquinate <=> 3-Dehydroshikimate. 3-Dehydroquinate <=> 3-Dehydroshikimate + H2O (R03084, EC 4.2.1.10). Catalysed by 3-dehydroquinate dehydratase II: Sde_0813.
(4) 3-Dehydroshikimate <=> Shikimate. Shikimate + NADP+ <=> 3-Dehydroshikimate + NADPH + H+ (R02413, EC 1.1.1.25). Catalysed by shikimate dehydrogenase: Sde_0026.
(5) Shikimate => Shikimate 3-phosphate. ATP + Shikimate <=> ADP + Shikimate 3-phosphate (R02412, EC 2.7.1.71). Catalysed by shikimate kinase: Sde_1230, Sde_2686.
(6) Shikimate 3-phosphate <=> 5-O-(1-Carboxyvinyl)-3-phosphoshikimate. Phosphoenolpyruvate + Shikimate 3-phosphate <=> Orthophosphate + 5-O-(1-Carboxyvinyl)-3-phosphoshikimate (R03460, EC 2.5.1.19). Catalysed by cyclohexadieny/prephenate dehydrogenase / 3-phosphoshikimate 1-carboxyvinyltransferase: Sde_2146.
(7) 5-O-(1-Carboxyvinyl)-3-phosphoshikimate => Chorismate. 5-O-(1-Carboxyvinyl)-3-phosphoshikimate <=> Chorismate + Orthophosphate (R01714, EC 4.2.3.5). Catalysed by chorismate synthase: Sde_2091.

[Reaction sequence 2]
(1) Chorismate => Anthranilate. Chorismate + Ammonia <=> Anthranilate + Pyruvate + H2O (R00985, EC 4.1.3.27). Catalysed by anthranilate synthase component I: Sde_0747; anthranilate synthase component II: Sde_0752. Alternatively: Chorismate + L-Glutamine <=> Anthranilate + Pyruvate + L-Glutamate (R00986, EC 4.1.3.27). Catalysed by anthranilate synthase component I: Sde_0747; anthranilate synthase component II: Sde_0752.
(2) Anthranilate <=> N-(5-Phospho-D-ribosyl)anthranilate. N-(5-Phospho-D-ribosyl)anthranilate + Diphosphate <=> Anthranilate + 5-Phospho-alpha-D-ribose 1-diphosphate (R01073, EC 2.4.2.18). Catalysed by anthranilate phosphoribosyltransferase: Sde_0753.
(3) N-(5-Phospho-D-ribosyl)anthranilate <=> 1-(2-Carboxyphenylamino)-1-deoxy-D-ribulose 5-phosphate (R03509, EC 5.3.1.24). Catalysed by phosphoribosylanthranilate isomerase: Sde_2080.
(4) 1-(2-Carboxyphenylamino)-1-deoxy-D-ribulose 5-phosphate <=> Indoleglycerol phosphate. 1-(2-Carboxyphenylamino)-1-deoxy-D-ribulose 5-phosphate <=> Indoleglycerol phosphate + CO2 + H2O (R03508, EC 4.1.1.48). Catalysed by indole-3-glycerol phosphate synthase: Sde_0754.
(5) Indoleglycerol phosphate <=> L-Tryptophan. L-Serine + Indoleglycerol phosphate <=> L-Tryptophan + D-Glyceraldehyde 3-phosphate + H2O (R02722, EC 4.2.1.20). Catalysed by tryptophan synthase alpha chain: Sde_2078; tryptophan synthase beta chain: Sde_2079.

[Reaction sequence 3 (genes listed for only part of it)]
(1) Chorismate <=> Prephenate (R01715, EC 5.4.99.5). Catalysed by chorismate mutase / prephenate dehydratase: Sde_2147.
(2) Prephenate => L-Arogenate. Reaction R01731. No gene is listed for this step.
(3) L-Arogenate => L-Tyrosine. L-Arogenate + NAD+ <=> L-Tyrosine + CO2 + NADH + H+ (R00732, EC 1.3.1.43). Catalysed by cyclohexadieny/prephenate dehydrogenase / 3-phosphoshikimate 1-carboxyvinyltransferase: Sde_2146.

[Further reactions]
* Prephenate => Phenylpyruvate. Prephenate <=> Phenylpyruvate + H2O + CO2 (R01373, EC 4.2.1.51). Catalysed by chorismate mutase / prephenate dehydratase: Sde_2147.
* Phenylpyruvate <=> L-Phenylalanine. L-Phenylalanine + 2-Oxoglutarate <=> Phenylpyruvate + L-Glutamate (R00694, EC 2.6.1.1, 2.6.1.9). Catalysed by aspartate aminotransferase: Sde_1232; histidinol-phosphate aminotransferase: Sde_1012.
* Prephenate <=> 3-(4-Hydroxyphenyl)pyruvate. Prephenate + NAD+ <=> 3-(4-Hydroxyphenyl)pyruvate + CO2 + NADH + H+ (R01728, EC 1.3.1.12). Catalysed by cyclohexadieny/prephenate dehydrogenase / 3-phosphoshikimate 1-carboxyvinyltransferase: Sde_2146.
* 3-(4-Hydroxyphenyl)pyruvate <=> L-Tyrosine. L-Tyrosine + 2-Oxoglutarate <=> 3-(4-Hydroxyphenyl)pyruvate + L-Glutamate (R00734, EC 2.6.1.1, 2.6.1.9). Catalysed by aspartate aminotransferase: Sde_1232; histidinol-phosphate aminotransferase: Sde_1012.
* L-Arogenate => L-Phenylalanine. L-Arogenate <=> L-Phenylalanine + H2O + CO2 (R00691, EC 4.2.1.51). Catalysed by chorismate mutase / prephenate dehydratase: Sde_2147.
* Indoleglycerol phosphate <=> Indole. Indoleglycerol phosphate <=> Indole + D-Glyceraldehyde 3-phosphate (R02340, EC 4.2.1.20). Catalysed by tryptophan synthase alpha chain: Sde_2078; tryptophan synthase beta chain: Sde_2079.
* Indole => L-Tryptophan. L-Serine + Indole <=> L-Tryptophan + H2O (R00674, EC 4.2.1.20). Catalysed by tryptophan synthase alpha chain: Sde_2078; tryptophan synthase beta chain: Sde_2079.

Name of this pathway: Phenylalanine, tyrosine and tryptophan biosynthesis - Saccharophagus degradans
KEGG pathway sde00400
Class: Metabolism > Amino acid metabolism

[Modules complete in this genome]
* Shikimate pathway, phosphoenolpyruvate + erythrose-4P => chorismate (M00022)
* Tryptophan biosynthesis, chorismate => tryptophan (M00023)
